One subsystem of AGORA2 Varibaculum cambriense DNF00696, a genome-scale metabolic model of Varibaculum cambriense DNF00696, version 2.01: 13 reactions and 18 genes.

- ATP + 2-deoxy-D-ribose => 2-deoxy-D-ribose 5-phosphate(2-) + ADP + H+ in the cytosol. Deoxyribokinase (EC 2.7.1.15), encoded by Varibaculum_cambriense_DNF00696__.RAST.CDS.1497 or Varibaculum_cambriense_DNF00696__.RAST.CDS.304.
- 2-deoxy-D-ribose 5-phosphate(2-) <=> Acetaldehyde + Glyceraldehyde 3-phosphate in the cytosol. 2-Deoxy-D-ribose-5-phosphate acetaldehyde-lyase (EC 4.1.2.4), encoded by Varibaculum_cambriense_DNF00696__.RAST.CDS.1500 or Varibaculum_cambriense_DNF00696__.RAST.CDS.1382.
- Glyceraldehyde 3-phosphate + Sedoheptulose 7-phosphate <=> D-Erythrose 4-phosphate + D-Fructose 6-phosphate in the cytosol. Transaldolase (EC 2.2.1.2), encoded by Varibaculum_cambriense_DNF00696__.RAST.CDS.1644.
- Sedoheptulose 1,7-bisphosphate <=> Dihydroxyacetone phosphate + D-Erythrose 4-phosphate in the cytosol. Sedoheptulose 1,7-bisphosphate D-glyceraldehyde-3-phosphate-lyase (EC 4.1.2.13), encoded by Varibaculum_cambriense_DNF00696__.RAST.CDS.1380 or Varibaculum_cambriense_DNF00696__.RAST.CDS.994.
- D-Erythrose 4-phosphate + D-xylulose 5-phosphate(2-) <=> D-Fructose 6-phosphate + Glyceraldehyde 3-phosphate in the cytosol. Transketolase (EC 2.2.1.1), encoded by Varibaculum_cambriense_DNF00696__.RAST.CDS.1349.
- alpha-D-Ribose 5-phosphate + D-xylulose 5-phosphate(2-) <=> Glyceraldehyde 3-phosphate + Sedoheptulose 7-phosphate in the cytosol. Transketolase (EC 2.2.1.1), encoded by Varibaculum_cambriense_DNF00696__.RAST.CDS.1349.
- ATP + D-ribose => ADP + H+ + alpha-D-Ribose 5-phosphate in the cytosol. Ribokinase (EC 2.7.1.15), encoded by Varibaculum_cambriense_DNF00696__.RAST.CDS.304 or Varibaculum_cambriense_DNF00696__.RAST.CDS.1497.
- ATP + alpha-D-Ribose 5-phosphate <=> AMP + H+ + 5-Phospho-alpha-D-ribose 1-diphosphate in the cytosol. Phosphoribosylpyrophosphate Synthetase (EC 2.7.6.1), encoded by Varibaculum_cambriense_DNF00696__.RAST.CDS.292.
- alpha-D-Ribose 5-phosphate <=> D-ribulose 5-phosphate(2-) in the cytosol. Ribose-5-Phosphate Isomerase (EC 5.3.1.6), encoded by Varibaculum_cambriense_DNF00696__.RAST.CDS.1348 or Varibaculum_cambriense_DNF00696__.RAST.CDS.128.
- D-ribulose 5-phosphate(2-) <=> D-xylulose 5-phosphate(2-) in the cytosol. Ribulose 5-Phosphate 3-Epimerase (EC 5.1.3.1), encoded by Varibaculum_cambriense_DNF00696__.RAST.CDS.1333.
- ATP + D-ribulose => ADP + H+ + D-ribulose 5-phosphate(2-) in the cytosol. D-Ribulokinase (EC 2.7.1.47), encoded by Varibaculum_cambriense_DNF00696__.RAST.CDS.1345 or Varibaculum_cambriense_DNF00696__.RAST.CDS.1343.
- ATP + L-Ribulose => ADP + H+ + L-Ribulose 5-phosphate in the cytosol. L-ribulokinase (L-ribulose) (EC 2.7.1.16), encoded by Varibaculum_cambriense_DNF00696__.RAST.CDS.1343 or Varibaculum_cambriense_DNF00696__.RAST.CDS.1345.
- ATP + D-xylulose => ADP + H+ + D-xylulose 5-phosphate(2-) in the cytosol. Xylulokinase (EC 2.7.1.17), encoded by Varibaculum_cambriense_DNF00696__.RAST.CDS.833 or Varibaculum_cambriense_DNF00696__.RAST.CDS.1401 or Varibaculum_cambriense_DNF00696__.RAST.CDS.1381 or Varibaculum_cambriense_DNF00696__.RAST.CDS.43.

Genes: Varibaculum_cambriense_DNF00696__.RAST.CDS.1497, Varibaculum_cambriense_DNF00696__.RAST.CDS.304, Varibaculum_cambriense_DNF00696__.RAST.CDS.1500, Varibaculum_cambriense_DNF00696__.RAST.CDS.1382, Varibaculum_cambriense_DNF00696__.RAST.CDS.1380, Varibaculum_cambriense_DNF00696__.RAST.CDS.994, Varibaculum_cambriense_DNF00696__.RAST.CDS.292, Varibaculum_cambriense_DNF00696__.RAST.CDS.1345, Varibaculum_cambriense_DNF00696__.RAST.CDS.1343, Varibaculum_cambriense_DNF00696__.RAST.CDS.1333, Varibaculum_cambriense_DNF00696__.RAST.CDS.1348, Varibaculum_cambriense_DNF00696__.RAST.CDS.128, Varibaculum_cambriense_DNF00696__.RAST.CDS.1644, Varibaculum_cambriense_DNF00696__.RAST.CDS.1349, Varibaculum_cambriense_DNF00696__.RAST.CDS.833, Varibaculum_cambriense_DNF00696__.RAST.CDS.1401, Varibaculum_cambriense_DNF00696__.RAST.CDS.1381, Varibaculum_cambriense_DNF00696__.RAST.CDS.43

Subsystem: Pentose phosphate pathway